Pathway: One carbon pool by folate - Abiotrophia defectiva
KEGG pathway adc00670
Organism: Abiotrophia defectiva (Prokaryotes > Bacteria > Bacilli > Abiotrophia)
Projected from a reference pathway through KEGG orthologs, so not all of it need apply to this organism.
Only part of this genome's gene assignments is listed here.
Class: Metabolism > Metabolism of cofactors and vitamins

## C1-unit interconversion, prokaryotes (module M00140, complete in this genome)
1. Tetrahydrofolate <=> 5,10-Methylenetetrahydrofolate. 5,10-Methylenetetrahydrofolate + Glycine + H2O <=> Tetrahydrofolate + L-Serine (R00945, EC 2.1.2.1). Catalysed by glycine hydroxymethyltransferase: FOC79_01640.
2. 5,10-Methylenetetrahydrofolate <=> 5,10-Methenyltetrahydrofolate. 5,10-Methylenetetrahydrofolate + NADP+ <=> 5,10-Methenyltetrahydrofolate + NADPH (R01220, EC 1.5.1.5). Catalysed by methylenetetrahydrofolate dehydrogenase (NADP+) / methenyltetrahydrofolate cyclohydrolase: folD (FOC79_01945).
3. 5,10-Methenyltetrahydrofolate <=> 10-Formyltetrahydrofolate. 5,10-Methenyltetrahydrofolate + H2O <=> 10-Formyltetrahydrofolate + H+ (R01655, EC 3.5.4.9). Catalysed by methylenetetrahydrofolate dehydrogenase (NADP+) / methenyltetrahydrofolate cyclohydrolase: folD.
4. 10-Formyltetrahydrofolate <=> Tetrahydrofolate. Tetrahydrofolate + Formate + ATP <=> ADP + Orthophosphate + 10-Formyltetrahydrofolate (R00943, EC 6.3.4.3). Catalysed by formate--tetrahydrofolate ligase: FOC79_07030.

## Further reactions
- L-Methionine => S-Adenosyl-L-methionine. Orthophosphate + Diphosphate + S-Adenosyl-L-methionine <=> ATP + L-Methionine + H2O (R00177, EC 2.5.1.6). Catalysed by S-adenosylmethionine synthetase: FOC79_02055.
- 5,10-Methylenetetrahydrofolate <=> Dihydrofolate. dUMP + 5,10-Methylenetetrahydrofolate <=> Dihydrofolate + dTMP (R02101, EC 2.1.1.45). Catalysed by thymidylate synthase: FOC79_09350.
- Dihydrofolate <=> Tetrahydrofolate. Tetrahydrofolate + NAD+ <=> Dihydrofolate + NADH + H+ (R00936, EC 1.5.1.3). Catalysed by dihydrofolate reductase: FOC79_09345.
- Dihydrofolate <=> Tetrahydrofolate. Tetrahydrofolate + NADP+ <=> Dihydrofolate + NADPH + H+ (R00939, EC 1.5.1.3). Catalysed by dihydrofolate reductase: FOC79_09345.
- 5,10-Methylenetetrahydrofolate => 5-Methyltetrahydrofolate. 5-Methyltetrahydrofolate + NAD+ <=> 5,10-Methylenetetrahydrofolate + NADH + H+ (R07168, EC 1.5.1.54). Catalysed by methylenetetrahydrofolate reductase (NADH): metF (FOC79_07410).
- Folinic acid => 5,10-Methenyltetrahydrofolate. ATP + Folinic acid + H+ <=> ADP + Orthophosphate + 5,10-Methenyltetrahydrofolate (R02301, EC 6.3.3.2). Catalysed by 5-formyltetrahydrofolate cyclo-ligase: FOC79_00065.
- 5,10-Methenyltetrahydrofolate => Tetrahydrofolate. 5'-Phosphoribosylglycinamide + 5,10-Methenyltetrahydrofolate + H2O <=> 5'-Phosphoribosyl-N-formylglycinamide + Tetrahydrofolate (R04326, EC 2.1.2.2). Catalysed by phosphoribosylglycinamide formyltransferase 1: purN (FOC79_00825).
- 10-Formyltetrahydrofolate <=> Tetrahydrofolate. 10-Formyltetrahydrofolate + 5'-Phosphoribosylglycinamide <=> Tetrahydrofolate + 5'-Phosphoribosyl-N-formylglycinamide (R04325, EC 2.1.2.2). Catalysed by phosphoribosylglycinamide formyltransferase 1: purN.
- 10-Formyltetrahydrofolate <=> Tetrahydrofolate. 10-Formyltetrahydrofolate + 1-(5'-Phosphoribosyl)-5-amino-4-imidazolecarboxamide <=> Tetrahydrofolate + 1-(5'-Phosphoribosyl)-5-formamido-4-imidazolecarboxamide (R04560, EC 2.1.2.3). Catalysed by phosphoribosylaminoimidazolecarboxamide formyltransferase / IMP cyclohydrolase: purH (FOC79_00820).
- Folate => Tetrahydrofolate. Tetrahydrofolate + 2 NAD+ <=> Folate + 2 NADH + 2 H+ (R00937, EC 1.5.1.3). Catalysed by dihydrofolate reductase: FOC79_09345.
- Folate => Tetrahydrofolate. Tetrahydrofolate + 2 NADP+ <=> Folate + 2 NADPH + 2 H+ (R00940, EC 1.5.1.3). Catalysed by dihydrofolate reductase: FOC79_09345.
- Folate <=> Dihydrofolate. Dihydrofolate + NAD+ <=> Folate + NADH + H+ (R02235, EC 1.5.1.3). Catalysed by dihydrofolate reductase: FOC79_09345.
- Folate <=> Dihydrofolate. Dihydrofolate + NADP+ <=> Folate + NADPH + H+ (R02236, EC 1.5.1.3). Catalysed by dihydrofolate reductase: FOC79_09345.

## Other genes on the map
- lpdA (FOC79_09460): dihydrolipoyl dehydrogenase [K00382; EC 1.8.1.4]

## Modules complete in this genome
- C1-unit interconversion, prokaryotes (M00140)
